Purine metabolism - Polynucleobacter corsicus
KEGG pathway pcos00230
Organism: Polynucleobacter corsicus (Prokaryotes > Bacteria > Betaproteobacteria > Polynucleobacter)
Genes are placed on KEGG's reference pathway by orthology. The organism may not use every step.
Class: Metabolism > Nucleotide metabolism

De novo purine biosynthesis, PRPP + glutamine => IMP (module M00048, complete in this genome):
Step 1: 5-Phospho-alpha-D-ribose 1-diphosphate + L-Glutamine => 5-Phosphoribosylamine. 5-Phosphoribosylamine + Diphosphate + L-Glutamate <=> L-Glutamine + 5-Phospho-alpha-D-ribose 1-diphosphate + H2O (R01072, EC 2.4.2.14). Catalysed by amidophosphoribosyltransferase: purF (C2747_05715).
Step 2: 5-Phosphoribosylamine => 5'-Phosphoribosylglycinamide. ATP + 5-Phosphoribosylamine + Glycine <=> ADP + Orthophosphate + 5'-Phosphoribosylglycinamide (R04144, EC 6.3.4.13). Catalysed by phosphoribosylamine---glycine ligase: purD (C2747_02345).
Step 3: 5'-Phosphoribosylglycinamide => 5'-Phosphoribosyl-N-formylglycinamide. 10-Formyltetrahydrofolate + 5'-Phosphoribosylglycinamide <=> Tetrahydrofolate + 5'-Phosphoribosyl-N-formylglycinamide (R04325, EC 2.1.2.2). Catalysed by phosphoribosylglycinamide formyltransferase 1: C2747_08780.
Step 4: 5'-Phosphoribosyl-N-formylglycinamide => 2-(Formamido)-N1-(5'-phosphoribosyl)acetamidine. ATP + 5'-Phosphoribosyl-N-formylglycinamide + L-Glutamine + H2O <=> ADP + Orthophosphate + 2-(Formamido)-N1-(5'-phosphoribosyl)acetamidine + L-Glutamate (R04463, EC 6.3.5.3). Catalysed by phosphoribosylformylglycinamidine synthase: purL (C2747_05370).
Step 5: 2-(Formamido)-N1-(5'-phosphoribosyl)acetamidine => Aminoimidazole ribotide. ATP + 2-(Formamido)-N1-(5'-phosphoribosyl)acetamidine <=> ADP + Orthophosphate + Aminoimidazole ribotide (R04208, EC 6.3.3.1). Catalysed by phosphoribosylformylglycinamidine cyclo-ligase: purM (C2747_08880).
Step 6: Aminoimidazole ribotide => 5-Carboxyamino-1-(5-phospho-D-ribosyl)imidazole. ATP + Aminoimidazole ribotide + HCO3- <=> ADP + Orthophosphate + 5-Carboxyamino-1-(5-phospho-D-ribosyl)imidazole (R07404, EC 6.3.4.18). Catalysed by 5-(carboxyamino)imidazole ribonucleotide synthase: C2747_09120.
Step 7: 5-Carboxyamino-1-(5-phospho-D-ribosyl)imidazole <=> 1-(5-Phospho-D-ribosyl)-5-amino-4-imidazolecarboxylate (R07405, EC 5.4.99.18). Catalysed by 5-(carboxyamino)imidazole ribonucleotide mutase: purE (C2747_09125).
Step 8: 1-(5-Phospho-D-ribosyl)-5-amino-4-imidazolecarboxylate <=> 1-(5'-Phosphoribosyl)-5-amino-4-(N-succinocarboxamide)-imidazole. ATP + 1-(5-Phospho-D-ribosyl)-5-amino-4-imidazolecarboxylate + L-Aspartate <=> ADP + Orthophosphate + 1-(5'-Phosphoribosyl)-5-amino-4-(N-succinocarboxamide)-imidazole (R04591, EC 6.3.2.6). Catalysed by phosphoribosylaminoimidazole-succinocarboxamide synthase: C2747_09130.
Step 9: 1-(5'-Phosphoribosyl)-5-amino-4-(N-succinocarboxamide)-imidazole <=> 1-(5'-Phosphoribosyl)-5-amino-4-imidazolecarboxamide. 1-(5'-Phosphoribosyl)-5-amino-4-(N-succinocarboxamide)-imidazole <=> Fumarate + 1-(5'-Phosphoribosyl)-5-amino-4-imidazolecarboxamide (R04559, EC 4.3.2.2). Catalysed by adenylosuccinate lyase: purB (C2747_09045).
Step 10: 1-(5'-Phosphoribosyl)-5-amino-4-imidazolecarboxamide => 1-(5'-Phosphoribosyl)-5-formamido-4-imidazolecarboxamide. 10-Formyltetrahydrofolate + 1-(5'-Phosphoribosyl)-5-amino-4-imidazolecarboxamide <=> Tetrahydrofolate + 1-(5'-Phosphoribosyl)-5-formamido-4-imidazolecarboxamide (R04560, EC 2.1.2.3). Catalysed by phosphoribosylaminoimidazolecarboxamide formyltransferase / IMP cyclohydrolase: purH (C2747_09380).
Step 11: 1-(5'-Phosphoribosyl)-5-formamido-4-imidazolecarboxamide <=> IMP. IMP + H2O <=> 1-(5'-Phosphoribosyl)-5-formamido-4-imidazolecarboxamide (R01127, EC 3.5.4.10). Catalysed by phosphoribosylaminoimidazolecarboxamide formyltransferase / IMP cyclohydrolase: purH.

Guanine ribonucleotide biosynthesis, IMP => GDP,GTP (module M00050, complete in this genome):
Step 1: IMP => Xanthosine 5'-phosphate. IMP + NAD+ + H2O <=> Xanthosine 5'-phosphate + NADH + H+ (R01130, EC 1.1.1.205). Catalysed by IMP dehydrogenase: guaB (C2747_07050).
Step 2: Xanthosine 5'-phosphate => GMP. ATP + Xanthosine 5'-phosphate + Ammonia <=> AMP + Diphosphate + GMP (R01230, EC 6.3.5.2). Catalysed by GMP synthase (glutamine-hydrolysing): guaA (C2747_07045). Alternatively: ATP + Xanthosine 5'-phosphate + L-Glutamine + H2O <=> AMP + Diphosphate + GMP + L-Glutamate (R01231, EC 6.3.5.2). Catalysed by GMP synthase (glutamine-hydrolysing): guaA.
Step 3: GMP <=> GDP. ATP + GMP <=> ADP + GDP (R00332, EC 2.7.4.8). Catalysed by guanylate kinase: gmk (C2747_04020).
Step 4: GDP <=> GTP. ATP + GDP <=> ADP + GTP (R00330, EC 2.7.4.6). Catalysed by nucleoside-diphosphate kinase: ndk (C2747_06155).

Adenine ribonucleotide biosynthesis, IMP => ADP,ATP (module M00049, complete in this genome):
Step 1: IMP => N6-(1,2-Dicarboxyethyl)-AMP. GTP + IMP + L-Aspartate <=> GDP + Orthophosphate + N6-(1,2-Dicarboxyethyl)-AMP (R01135, EC 6.3.4.4). Catalysed by adenylosuccinate synthase: C2747_06095.
Step 2: N6-(1,2-Dicarboxyethyl)-AMP => AMP. N6-(1,2-Dicarboxyethyl)-AMP <=> Fumarate + AMP (R01083, EC 4.3.2.2). Catalysed by adenylosuccinate lyase: purB.
Step 3: AMP <=> ADP. ATP + AMP <=> 2 ADP (R00127, EC 2.7.4.3). Catalysed by adenylate kinase: adk (C2747_01470).
Step 4: ADP <=> ATP. ATP + NDP <=> ADP + Nucleoside triphosphate (R00331, EC 2.7.4.6). Catalysed by nucleoside-diphosphate kinase: ndk.

Deoxyribonucleotide biosynthesis, ADP/GDP/CDP/UDP => dATP/dGTP/dCTP/dUTP (module M00053, complete in this genome):
Step 1: ADP => dADP. dADP + Thioredoxin disulfide + H2O <=> Thioredoxin + ADP (R02017, EC 1.17.4.1). Catalysed by ribonucleoside-diphosphate reductase alpha chain: C2747_01080; ribonucleoside-diphosphate reductase beta chain: C2747_01085.
Step 2: dADP <=> dATP. ATP + dADP <=> ADP + dATP (R01137, EC 2.7.4.6). Catalysed by nucleoside-diphosphate kinase: ndk.
Step 3: New starting compound: GDP => dGDP. dGDP + Thioredoxin disulfide + H2O <=> GDP + Thioredoxin (R02019, EC 1.17.4.1). Catalysed by ribonucleoside-diphosphate reductase alpha chain: C2747_01080; ribonucleoside-diphosphate reductase beta chain: C2747_01085.
Step 4: dGDP <=> dGTP. ATP + dGDP <=> ADP + dGTP (R01857, EC 2.7.4.6). Catalysed by nucleoside-diphosphate kinase: ndk.
Step 5: New starting compound: CDP => dCDP. dCDP + Thioredoxin disulfide + H2O <=> Thioredoxin + CDP (R02024, EC 1.17.4.1). Catalysed by ribonucleoside-diphosphate reductase alpha chain: C2747_01080; ribonucleoside-diphosphate reductase beta chain: C2747_01085.
Step 6: dCDP => dCTP. ATP + dCDP <=> ADP + dCTP (R02326, EC 2.7.4.6). Catalysed by nucleoside-diphosphate kinase: ndk.
Step 7: New starting compound: UDP => dUDP. dUDP + Thioredoxin disulfide + H2O <=> Thioredoxin + UDP (R02018, EC 1.17.4.1). Catalysed by ribonucleoside-diphosphate reductase alpha chain: C2747_01080; ribonucleoside-diphosphate reductase beta chain: C2747_01085.
Step 8: dUDP => dUTP. ATP + dUDP <=> ADP + dUTP (R02331, EC 2.7.4.6). Catalysed by nucleoside-diphosphate kinase: ndk.

Adenine ribonucleotide degradation, AMP => Urate (module M00958, partly present):
Step 1: AMP => IMP. Reaction R00181. No gene is listed for this step.
Step 2: IMP => Inosine. IMP + H2O <=> Inosine + Orthophosphate (R01126, EC 3.1.3.5). Catalysed by 5'-nucleotidase: C2747_09510; 5'/3'-nucleotidase: surE (C2747_06185).
Step 3: From the substrate of step 1: AMP => Adenosine. AMP + H2O <=> Adenosine + Orthophosphate (R00183, EC 3.1.3.5). Catalysed by 5'-nucleotidase: C2747_09510; 5'/3'-nucleotidase: surE.
Step 4: Adenosine => Inosine. Adenosine + H2O <=> Inosine + Ammonia (R01560, EC 3.5.4.4). Catalysed by purine-nucleoside/S-methyl-5'-thioadenosine phosphorylase / adenosine deaminase: pgeF (C2747_05275).
Step 5: Inosine <=> Hypoxanthine. Inosine + Orthophosphate <=> Hypoxanthine + alpha-D-Ribose 1-phosphate (R01863, EC 2.4.2.1). Catalysed by purine-nucleoside/S-methyl-5'-thioadenosine phosphorylase / adenosine deaminase: pgeF; purine/pyrimidine-nucleoside phosphorylase: C2747_08835.
Step 6: Hypoxanthine => Xanthine. Reaction R01768 or R01769. No gene is listed for this step.
Step 7: Xanthine => Urate. Reaction R02103 or R02107. No gene is listed for this step.

Guanine ribonucleotide degradation, GMP => Urate (module M00959, partly present):
Step 1: GMP => Guanosine. GMP + H2O <=> Guanosine + Orthophosphate (R01227, EC 3.1.3.5). Catalysed by 5'-nucleotidase: C2747_09510; 5'/3'-nucleotidase: surE.
Step 2: Guanosine <=> Guanine. Guanosine + Orthophosphate <=> Guanine + alpha-D-Ribose 1-phosphate (R02147, EC 2.4.2.1). Catalysed by purine-nucleoside/S-methyl-5'-thioadenosine phosphorylase / adenosine deaminase: pgeF; purine/pyrimidine-nucleoside phosphorylase: C2747_08835.
Step 3: Guanine => Xanthine. Reaction R01676. No gene is listed for this step.
Step 4: Xanthine => Urate. Reaction R02103 or R02107. No gene is listed for this step.

Further reactions:
* D-Ribose 5-phosphate => 5-Phospho-alpha-D-ribose 1-diphosphate. ATP + D-Ribose 5-phosphate <=> AMP + 5-Phospho-alpha-D-ribose 1-diphosphate (R01049, EC 2.7.6.1). Catalysed by ribose-phosphate pyrophosphokinase: C2747_09610.
* 1-(5'-Phosphoribosyl)-5-amino-4-imidazolecarboxamide <=> 5-Amino-4-imidazolecarboxyamide. 1-(5'-Phosphoribosyl)-5-amino-4-imidazolecarboxamide + Diphosphate <=> 5-Amino-4-imidazolecarboxyamide + 5-Phospho-alpha-D-ribose 1-diphosphate (R04378, EC 2.4.2.7). Catalysed by adenine phosphoribosyltransferase: C2747_05045.
* dAMP <=> dADP. ATP + dAMP <=> ADP + dADP (R01547, EC 2.7.4.3). Catalysed by adenylate kinase: adk.
* dAMP <=> Deoxyadenosine. dAMP + H2O <=> Deoxyadenosine + Orthophosphate (R02088, EC 3.1.3.5). Catalysed by 5'-nucleotidase: C2747_09510; 5'/3'-nucleotidase: surE.
* AMP <=> Adenine. AMP + Diphosphate <=> Adenine + 5-Phospho-alpha-D-ribose 1-diphosphate (R00190, EC 2.4.2.7). Catalysed by adenine phosphoribosyltransferase: C2747_05045.
* Adenosine <=> AMP. ATP + Adenosine <=> ADP + AMP (R00185, EC 2.7.1.20). Catalysed by adenosine kinase: C2747_01095.
* Adenosine <=> Adenine. Adenosine + Orthophosphate <=> Adenine + alpha-D-Ribose 1-phosphate (R01561, EC 2.4.2.1). Catalysed by purine-nucleoside/S-methyl-5'-thioadenosine phosphorylase / adenosine deaminase: pgeF; purine/pyrimidine-nucleoside phosphorylase: C2747_08835.
* Xanthosine 5'-phosphate => Xanthosine. Xanthosine 5'-phosphate + H2O <=> Xanthosine + Orthophosphate (R02719, EC 3.1.3.5). Catalysed by 5'-nucleotidase: C2747_09510; 5'/3'-nucleotidase: surE.
* Xanthosine <=> Xanthine. Xanthosine + Orthophosphate <=> Xanthine + alpha-D-Ribose 1-phosphate (R02297, EC 2.4.2.1). Catalysed by purine/pyrimidine-nucleoside phosphorylase: C2747_08835.
* Oxamate => Oxalate + Ammonia. Oxamate + H2O <=> Oxalate + Ammonia (R11617, EC 3.5.1.126). Catalysed by oxamate amidohydrolase: C2747_09235.
* P1,P4-Bis(5'-adenosyl)tetraphosphate => ADP. P1,P4-Bis(5'-adenosyl)tetraphosphate + H2O <=> 2 ADP (R00125, EC 3.6.1.41). Catalysed by bis(5'-nucleosyl)-tetraphosphatase (symmetrical): C2747_01260.
* dGTP => dGMP. dGTP + H2O <=> dGMP + Diphosphate (R01855, EC 3.6.1.-). Catalysed by XTP/dITP diphosphohydrolase: rdgB (C2747_04005).
* dGMP <=> Deoxyguanosine. dGMP + H2O <=> Deoxyguanosine + Orthophosphate (R01968, EC 3.1.3.5). Catalysed by 5'-nucleotidase: C2747_09510; 5'/3'-nucleotidase: surE.
* dGMP <=> dGDP. ATP + dGMP <=> ADP + dGDP (R02090, EC 2.7.4.8). Catalysed by guanylate kinase: gmk.
* N6-Succino-2-amino-2'-deoxyadenylate => dZMP. N6-Succino-2-amino-2'-deoxyadenylate <=> dZMP + Fumarate (R12851, EC 4.3.2.2). Catalysed by adenylosuccinate lyase: purB.
* dZMP => dZDP. dZMP + ATP <=> dZDP + ADP (R12852, EC 2.7.4.8). Catalysed by guanylate kinase: gmk.
* dZDP => dZTP. dZDP + ATP <=> dZTP + ADP (R12853, EC 2.7.4.6). Catalysed by nucleoside-diphosphate kinase: ndk.
* GTP => Guanosine 3'-diphosphate 5'-triphosphate. ATP + GTP <=> AMP + Guanosine 3'-diphosphate 5'-triphosphate (R00429, EC 2.7.6.5). Catalysed by GTP pyrophosphokinase: C2747_04785; GTP diphosphokinase / guanosine-3',5'-bis(diphosphate) 3'-diphosphatase: C2747_04030.
* Guanosine 3'-diphosphate 5'-triphosphate <=> Guanosine 3',5'-bis(diphosphate). Guanosine 3'-diphosphate 5'-triphosphate + H2O <=> Guanosine 3',5'-bis(diphosphate) + Orthophosphate (R03409, EC 3.6.1.11, 3.6.1.40). Catalysed by exopolyphosphatase / guanosine-5'-triphosphate,3'-diphosphate pyrophosphatase: ppx (C2747_04445).
* Guanosine 3',5'-bis(diphosphate) <=> GDP. Guanosine 3',5'-bis(diphosphate) + H2O <=> GDP + Diphosphate (R00336, EC 3.1.7.2). Catalysed by GTP diphosphokinase / guanosine-3',5'-bis(diphosphate) 3'-diphosphatase: C2747_04030.
* IDP <=> ITP. ATP + IDP <=> ADP + ITP (R00722, EC 2.7.4.6). Catalysed by nucleoside-diphosphate kinase: ndk.
* ITP => IMP. ITP + H2O <=> IMP + Diphosphate (R00720, EC 3.6.1.66). Catalysed by XTP/dITP diphosphohydrolase: rdgB.
* ADP-ribose => D-Ribose 5-phosphate. ADP-ribose + H2O <=> AMP + D-Ribose 5-phosphate (R01054, EC 3.6.1.13, 3.6.1.-). Catalysed by ADP-ribose diphosphatase: C2747_04235.
* alpha-D-Ribose 1-phosphate <=> D-Ribose 5-phosphate (R01057, EC 5.4.2.2). Catalysed by phosphomannomutase / phosphoglucomutase: C2747_03920.
* XTP => Xanthosine 5'-phosphate. XTP + H2O <=> Xanthosine 5'-phosphate + Diphosphate (R02720, EC 3.6.1.66). Catalysed by XTP/dITP diphosphohydrolase: rdgB.
* dIDP <=> dITP. ATP + dIDP <=> ADP + dITP (R03530, EC 2.7.4.6). Catalysed by nucleoside-diphosphate kinase: ndk.
* dITP => 2'-Deoxyinosine 5'-phosphate. dITP + H2O <=> 2'-Deoxyinosine 5'-phosphate + Diphosphate (R03531, EC 3.6.1.66). Catalysed by XTP/dITP diphosphohydrolase: rdgB.
* 3'-AMP => Adenosine. 3'-AMP + H2O <=> Adenosine + Orthophosphate (R01562, EC 3.1.3.6). Catalysed by 5'/3'-nucleotidase: surE.
* Guanosine 3'-phosphate => Guanosine. Guanosine 3'-phosphate + H2O <=> Guanosine + Orthophosphate (R02148, EC 3.1.3.6). Catalysed by 5'/3'-nucleotidase: surE.
* Sulfate => Adenylyl sulfate. ATP + Sulfate <=> Diphosphate + Adenylyl sulfate (R00529, EC 2.7.7.4). Catalysed by sulfate adenylyltransferase subunit 1: C2747_07340; sulfate adenylyltransferase subunit 2: cysD (C2747_07335).

Modules complete in this genome:
* De novo purine biosynthesis, PRPP + glutamine => IMP (M00048)
* Adenine ribonucleotide biosynthesis, IMP => ADP,ATP (M00049)
* Guanine ribonucleotide biosynthesis, IMP => GDP,GTP (M00050)
* Deoxyribonucleotide biosynthesis, ADP/GDP/CDP/UDP => dATP/dGTP/dCTP/dUTP (M00053)
* PRPP biosynthesis, ribose-5P => PRPP (M00005)
